Organism: Solanum tuberosum
Source: PotatoCyc_SGN Gramene table (computationally predicted pathway/genome database)

Reactions in order:
1. UTP + N-acetyl-α-D-glucosamine 1-phosphate + H+ => UDP-N-acetyl-α-D-glucosamine + diphosphate (EC 2.7.7.23)
   enzyme: UDP-N-ACETYLGLUCOSAMINE PYROPHOSPHORYLASE, encoded by SGNU285250

Genes (1): SGNU285250

This is the pathway N-acetylglucosamine , N-acetylmannosamine and N-acetylneuraminic acid dissimilation

Identifier: GLCMANNANAUT-PWY
Synonyms: N-acetylglucosamine, N-acetylmannosamine and N-acetylneuraminic acid dissimilation
Pathway class: Amide, Amidine, Amine, and Polyamine Degradation
Linked pathways: N-acetylneuraminate -> N-acetylneuraminate:H+ symporter; N-acetyl-D-glucosamine 6-phosphate -> an [HPr protein]-Nπ-phospho-L-histidine [in] + N-acetyl-D-glucosamine [out] => an [HPr]-L-histidine [in] + N-acetyl-D-glucosamine 6-phosphate [in]; β-D-fructofuranose 6-phosphate -> glycolysis I
Evidence in the reference record: experimental

Summary (from the reference record of this pathway):
Amino sugars are components of the cell surface structures of E. coli. They can also be utilized as carbon and nitrogen sources. N-acetylglucosamine, -mannosamine and -neuraminic acid can all be transported into the cell and metabolized. The three dissimilation pathways converge at N-acetylglucosamine-6-phosphate. [PMID 9864311]
